Pathway: Glycosaminoglycan degradation - Homarus americanus (American lobster)
KEGG pathway hame00531
Organism: Homarus americanus (American lobster) (Eukaryotes > Animals > other Arthropods > Crustaceans)
Genes are placed on KEGG's reference pathway by orthology. The organism may not use every step.
Class: Metabolism > Glycan biosynthesis and metabolism

## Heparan sulfate degradation (module M00078, complete in this genome)
1. Heparan sulfate <=> (GlcA)2 (GlcN)1 (GlcNAc)1 (LIdoA)1 (S)4. Heparan sulfate + H2O <=> Heparan sulfate + G13034 (R07811, EC 3.2.1.166). Catalysed by heparanase: 121872914.
2. (GlcA)2 (GlcN)1 (GlcNAc)1 (LIdoA)1 (S)4 => (GlcA)2 (GlcN)1 (GlcNAc)1 (LIdoA)1 (S)3. G13034 + H2O <=> G13035 + Sulfate (R07812, EC 3.1.6.13). Catalysed by iduronate 2-sulfatase: Ids (121871886).
3. (GlcA)2 (GlcN)1 (GlcNAc)1 (LIdoA)1 (S)3 => (GlcA)2 (GlcN)1 (GlcNAc)1 (S)3. G13035 + H2O <=> G13036 + L-Iduronic acid (R07813, EC 3.2.1.76). Catalysed by L-iduronidase: 121858388.
4. (GlcA)2 (GlcN)1 (GlcNAc)1 (S)3 => (GlcA)2 (GlcN)1 (GlcNAc)1 (S)2. G13036 + H2O <=> G13037 + Sulfate (R07814, EC 3.10.1.1). Catalysed by N-sulfoglucosamine sulfohydrolase: Sgsh (121866386).
5. (GlcA)2 (GlcN)1 (GlcNAc)1 (S)2 => (GlcA)2 (GlcNAc)2 (S)2. Acetyl-CoA + G13037 <=> CoA + G13038 (R07815, EC 2.3.1.78). Catalysed by heparan-alpha-glucosaminide N-acetyltransferase: 121860830, 121866480.
6. (GlcA)2 (GlcNAc)2 (S)2 => (GlcA)2 (GlcNAc)1 (S)2. G13038 + H2O <=> G13039 + N-Acetyl-D-glucosamine (R07816, EC 3.2.1.50). Catalysed by alpha-N-acetylglucosaminidase: Naglu (121861184).
7. (GlcA)2 (GlcNAc)1 (S)2 => (GlcA)2 (GlcNAc)1 (S)1. Reaction R07817. No gene is listed for this step.
8. (GlcA)2 (GlcNAc)1 (S)1 => (GlcA)1 (GlcNAc)1 (S)1. G13040 + H2O <=> G09660 + D-Glucuronate (R07818, EC 3.2.1.31). Catalysed by beta-glucuronidase: 121858588.
9. (GlcA)1 (GlcNAc)1 (S)1 => (GlcA)1 (GlcNAc)1. G09660 + H2O <=> G02632 + Sulfate (R07819, EC 3.1.6.14). Catalysed by N-acetylglucosamine-6-sulfatase: 121868439.

## Keratan sulfate degradation (module M00079, complete in this genome)
1. Keratan sulfate => (Gal)2 (GlcNAc)2 (S)3. Reaction R07805. No gene is listed for this step.
2. (Gal)2 (GlcNAc)2 (S)3 => (Gal)2 (GlcNAc)2 (S)2. G01945 + H2O <=> G01977 + Sulfate (R07806, EC 3.1.6.4). Catalysed by N-acetylgalactosamine-6-sulfatase: 121873258.
3. (Gal)2 (GlcNAc)2 (S)2 => (Gal)1 (GlcNAc)2 (S)2. G01977 + H2O <=> G13073 + D-Galactose (R07807, EC 3.2.1.23). Catalysed by beta-galactosidase: 121867758, 121869493.
4. (Gal)1 (GlcNAc)2 (S)2 => (Gal)1 (GlcNAc)2 (S)1. G13073 + H2O <=> G13074 + Sulfate (R07808, EC 3.1.6.14). Catalysed by N-acetylglucosamine-6-sulfatase: 121868439.
5. (Gal)1 (GlcNAc)2 (S)1 => (Gal)1 (GlcNAc)1 (S)1. G13074 + H2O <=> G01391 + N-Acetyl-D-glucosamine (R07809, EC 3.2.1.52). Catalysed by hexosaminidase: 121856834, 121867980, 121867981, 121868523, 121868524, 121876767, 121876768, 121876769, 121878084.
  Alternative to steps 4-5: (Gal)1 (GlcNAc)2 (S)2 => (Gal)1 (GlcNAc)1 (S)1. G13073 + H2O <=> G01391 + N-Acetyl-D-glucosamine 6-sulfate (R07810, EC 3.2.1.52). Catalysed by hexosaminidase: 121856834, 121867980, 121867981, 121868523, 121868524, 121876767, 121876768, 121876769, 121878084.

## Dermatan sulfate degradation (module M00076, partly present)
1. Dermatan sulfate => (GalNAc)2 (GlcA)1 (LIdoA)1 (S)3. Reaction R07820. No gene is listed for this step.
2. (GalNAc)2 (GlcA)1 (LIdoA)1 (S)3 => (GalNAc)2 (GlcA)1 (LIdoA)1 (S)2. G13041 + H2O <=> G13042 + Sulfate (R07821, EC 3.1.6.13). Catalysed by iduronate 2-sulfatase: Ids.
3. (GalNAc)2 (GlcA)1 (LIdoA)1 (S)2 => (GalNAc)2 (GlcA)1 (S)2. G13042 + H2O <=> G12336 + L-Iduronic acid (R07822, EC 3.2.1.76). Catalysed by L-iduronidase: 121858388.
4. (GalNAc)2 (GlcA)1 (S)2 => (GalNAc)2 (GlcA)1 (S)1. G12336 + H2O <=> G13043 + Sulfate (R07823, EC 3.1.6.12). Catalysed by arylsulfatase B: 121857808, 121870394, 121870395.
5. (GalNAc)2 (GlcA)1 (S)1 => DWA-2. Reaction R07824. No gene is listed for this step.

## Further reactions
  (GlcA)2 (GlcNAc)2 => (GlcA)1 (GlcNAc)2. G00526 + H2O <=> G00711 + D-Glucuronate (R10830, EC 3.2.1.31). Catalysed by beta-glucuronidase: 121858588.

## Modules complete in this genome
  Heparan sulfate degradation (M00078)
  Keratan sulfate degradation (M00079)
